External stimuli response > temperature > sensing and signalling > temperature sensor protein (CNGC2)
Manihot esculenta, MapMan bin assignment (MapMan store resource 540)

Identifier: 26.4.1.1
Parent bin: External stimuli response > temperature > sensing and signalling

Genes assigned to this bin (3):
- LOC110609243 (cyclic nucleotide-gated ion channel 2)
- LOC110610162 (cyclic nucleotide-gated ion channel 2)
- manes.01g099300
